L-alanine degradation via transaminase pathway in Grus americana

Class: Amino-acid degradation. Proteins placed by automatic annotation (unreviewed entries).

Sub-pathway: pyruvate from L-alanine
Step 1 of 1: alanine transaminase (EC 2.6.1.2). Genes: Gpt2 (GRUAME_R00613, A0A850U113)
  L-alanine + 2-oxoglutarate = pyruvate + L-glutamate [RHEA:19453]
